Organism: Pelagerythrobacter aerophilus. Proteins placed by automatic annotation (unreviewed entries).

Member: 7-carboxy-7-deazaguanine synthase (EC 4.3.99.3). Genes: queE (D2V04_08825, A0A418NHJ7)
  6-carboxy-5,6,7,8-tetrahydropterin + H(+) = 7-carboxy-7-carbaguanine + NH4(+) [RHEA:27974]
Member: 7-cyano-7-deazaguanine synthase (EC 6.3.4.20). Genes: queC (D2V04_10640, A0A418NGX7)
  7-carboxy-7-carbaguanine + NH4(+) + 2 ATP = 7-cyano-7-carbaguanine + 2 AMP + 2 diphosphate + 2 H(+) [RHEA:27982]

Pathway: 7-cyano-7-deazaguanine biosynthesis (purine metabolism) in Pelagerythrobacter aerophilus.
